Organism: Serinibacter arcticus. Proteins placed by automatic annotation (unreviewed entries).

Member: thymidylate synthase (EC 2.1.1.45). Genes: thyA (C8046_05980, A0A2U1ZTG4)
  dUMP + (6R)-5,10-methylene-5,6,7,8-tetrahydrofolate = 7,8-dihydrofolate + dTMP [RHEA:12104]

Pathway: dTTP biosynthesis (pyrimidine metabolism) in Serinibacter arcticus.
